# Quorum sensing - Porphyromonas cangingivalis
KEGG pathway pcag02024
Organism: Porphyromonas cangingivalis (Prokaryotes > Bacteria > Bacteroidota > Porphyromonas)
Projected from a reference pathway through KEGG orthologs, so not all of it need apply to this organism.
Class: Cellular Processes > Cellular community - prokaryotes

Quorum sensing (QS) is a regulatory system that allows bacteria to share information about cell density and adjust gene expression accordingly. All QS bacteria produce and release chemical signal molecules called autoinducers (AIs) that increase in concentration as a function of cell density. The most commonly studied AIs belong to one of the following three categories: acylated homoserine lactones, also referred to as AI-1, used by Gram-negative bacteria; peptide signals, used by Gram-positive bacteria; and AI-2, used by both Gram-negative and Gram-positive bacteria. QS can be divided into at least 4 steps: production of AIs by the bacterial cell; release of AIs, either actively or passively, into the surrounding environment; recognition of AIs by specific receptors; and leading to changes in gene regulation once they exceed a threshold concentration. The processes controlled by QS include virulence, competence, conjugation, antibiotic production, motility, sporulation, and biofilm formation.

[Genes]
NCTC12856_00427: Long-chain-fatty-acid--CoA ligase FadD15 [K01897; EC 6.2.1.3]
NCTC12856_01285: Long-chain-fatty-acid--CoA ligase FadD15 [K01897; EC 6.2.1.3]
ribD (NCTC12856_00765): Riboflavin biosynthesis protein RibD [K11752; EC 3.5.4.26, 1.1.1.193]
yidC (NCTC12856_00525): Oxa1Ec [K03217]
blaSE (NCTC12856_01639): Glutamyl endopeptidase precursor [K01318; EC 3.4.21.19]
secDF (NCTC12856_00299): bifunctional preprotein translocase subunit SecD/SecF [K12257]
NCTC12856_01817: preprotein translocase subunit SecE [K03073]
NCTC12856_00886: preprotein translocase subunit SecG [K03075]
secY (NCTC12856_01177): preprotein translocase subunit SecY [K03076]
yajC (NCTC12856_00824): preprotein translocase subunit YajC [K03210]
secA (NCTC12856_00463): preprotein translocase subunit SecA [K03070; EC 7.4.2.8]
ftsY (NCTC12856_00357): Cell division protein FtsY homolog [K03110]
ffh (NCTC12856_00342): Fifty-four homolog [K03106; EC 3.6.5.4]
